Pathway: Valine, leucine and isoleucine degradation - Rufibacter sp. DG15C
KEGG pathway rud00280
Organism: Rufibacter sp. DG15C (Prokaryotes > Bacteria > Bacteroidota > Rufibacter)
Genes are placed on KEGG's reference pathway by orthology. The organism may not use every step.
Class: Metabolism > Amino acid metabolism

## Leucine degradation, leucine => acetoacetate + acetyl-CoA (module M00036, partly present)
1) L-Leucine <=> 4-Methyl-2-oxopentanoate. L-Leucine + 2-Oxoglutarate <=> 4-Methyl-2-oxopentanoate + L-Glutamate (R01090, EC 2.6.1.42). Catalysed by branched-chain amino acid aminotransferase: TH61_01930, TH61_12575.
2) 4-Methyl-2-oxopentanoate + Enzyme N6-(lipoyl)lysine => [Dihydrolipoyllysine-residue (2-methylpropanoyl)transferase] S-(3-methylbutanoyl)dihydrolipoyllysine. 4-Methyl-2-oxopentanoate + Thiamin diphosphate <=> 3-Methyl-1-hydroxybutyl-ThPP + CO2 (R07601, EC 1.2.4.4). Catalysed by 2-oxoisovalerate dehydrogenase E1 component: TH61_04670, TH61_15030. Then: 3-Methyl-1-hydroxybutyl-ThPP + Enzyme N6-(lipoyl)lysine <=> [Dihydrolipoyllysine-residue (2-methylpropanoyl)transferase] S-(3-methylbutanoyl)dihydrolipoyllysine + Thiamin diphosphate (R07602, EC 1.2.4.4). Catalysed by 2-oxoisovalerate dehydrogenase E1 component: TH61_04670, TH61_15030.
3) [Dihydrolipoyllysine-residue (2-methylpropanoyl)transferase] S-(3-methylbutanoyl)dihydrolipoyllysine => 3-Methylbutanoyl-CoA + Enzyme N6-(dihydrolipoyl)lysine. Reaction R04097. No gene is listed for this step.
4) Enzyme N6-(dihydrolipoyl)lysine => Enzyme N6-(lipoyl)lysine. Enzyme N6-(dihydrolipoyl)lysine + NAD+ <=> Enzyme N6-(lipoyl)lysine + NADH + H+ (R07618, EC 1.8.1.4). Catalysed by dihydrolipoyl dehydrogenase: TH61_04510, TH61_05465, TH61_11930.
5) From the product of step 3: 3-Methylbutanoyl-CoA => 3-Methylcrotonyl-CoA. Reaction R04095. No gene is listed for this step.
6) 3-Methylcrotonyl-CoA => 3-Methylglutaconyl-CoA. ATP + 3-Methylcrotonyl-CoA + HCO3- <=> ADP + Orthophosphate + 3-Methylglutaconyl-CoA (R04138, EC 6.4.1.4). Catalysed by 3-methylcrotonyl-CoA carboxylase beta subunit: TH61_10320.
7) 3-Methylglutaconyl-CoA <=> (S)-3-Hydroxy-3-methylglutaryl-CoA. (S)-3-Hydroxy-3-methylglutaryl-CoA <=> 3-Methylglutaconyl-CoA + H2O (R02085, EC 4.2.1.18). Catalysed by methylglutaconyl-CoA hydratase: TH61_00105.
8) (S)-3-Hydroxy-3-methylglutaryl-CoA => Acetoacetate. (S)-3-Hydroxy-3-methylglutaryl-CoA <=> Acetyl-CoA + Acetoacetate (R01360, EC 4.1.3.4). Catalysed by hydroxymethylglutaryl-CoA lyase: TH61_15760.

## Propanoyl-CoA metabolism, propanoyl-CoA => succinyl-CoA (module M00741, partly present)
1) Propanoyl-CoA => (S)-Methylmalonyl-CoA. ATP + Propanoyl-CoA + HCO3- <=> ADP + Orthophosphate + (S)-Methylmalonyl-CoA (R01859, EC 6.4.1.3). Catalysed by propionyl-CoA carboxylase beta subunit: TH61_01670.
2) (S)-Methylmalonyl-CoA <=> (R)-Methylmalonyl-CoA. (R)-Methylmalonyl-CoA <=> (S)-Methylmalonyl-CoA (R02765, EC 5.1.99.1). Catalysed by methylmalonyl-CoA/ethylmalonyl-CoA epimerase: TH61_00745.
3) (R)-Methylmalonyl-CoA <=> Succinyl-CoA (R00833, EC 5.4.99.2). Catalysed by methylmalonyl-CoA mutase: TH61_02075, TH61_02090.

## Further reactions
- L-Leucine <=> 4-Methyl-2-oxopentanoate. L-Leucine + H2O + NAD+ <=> 4-Methyl-2-oxopentanoate + Ammonia + NADH + H+ (R01088, EC 1.4.1.9). Catalysed by leucine dehydrogenase: TH61_07075.
- 3-Methyl-2-oxobutanoic acid + Thiamin diphosphate => 2-Methyl-1-hydroxypropyl-ThPP. 3-Methyl-2-oxobutanoic acid + Thiamin diphosphate <=> 2-Methyl-1-hydroxypropyl-ThPP + CO2 (R07599, EC 1.2.4.4). Catalysed by 2-oxoisovalerate dehydrogenase E1 component: TH61_04670, TH61_15030.
- 2-Methyl-1-hydroxypropyl-ThPP + Enzyme N6-(lipoyl)lysine <=> [Dihydrolipoyllysine-residue (2-methylpropanoyl)transferase] S-(2-methylpropanoyl)dihydrolipoyllysine + Thiamin diphosphate (R07600, EC 1.2.4.4). Catalysed by 2-oxoisovalerate dehydrogenase E1 component: TH61_04670, TH61_15030.
- (S)-3-Methyl-2-oxopentanoic acid + Thiamin diphosphate => 2-Methyl-1-hydroxybutyl-ThPP. (S)-3-Methyl-2-oxopentanoic acid + Thiamin diphosphate <=> 2-Methyl-1-hydroxybutyl-ThPP + CO2 (R07603, EC 1.2.4.4). Catalysed by 2-oxoisovalerate dehydrogenase E1 component: TH61_04670, TH61_15030.
- Enzyme N6-(lipoyl)lysine + 2-Methyl-1-hydroxybutyl-ThPP => [Dihydrolipoyllysine-residue (2-methylpropanoyl)transferase] S-(2-methylbutanoyl)dihydrolipoyllysine + Thiamin diphosphate. 2-Methyl-1-hydroxybutyl-ThPP + Enzyme N6-(lipoyl)lysine <=> [Dihydrolipoyllysine-residue (2-methylpropanoyl)transferase] S-(2-methylbutanoyl)dihydrolipoyllysine + Thiamin diphosphate (R07604, EC 1.2.4.4). Catalysed by 2-oxoisovalerate dehydrogenase E1 component: TH61_04670, TH61_15030.
- 2-Methylbut-2-enoyl-CoA => (2S,3S)-3-Hydroxy-2-methylbutanoyl-CoA. (2S,3S)-3-Hydroxy-2-methylbutanoyl-CoA <=> 2-Methylbut-2-enoyl-CoA + H2O (R04204, EC 4.2.1.17). Catalysed by enoyl-CoA hydratase: TH61_02240.
- 2-Methylacetoacetyl-CoA => Propanoyl-CoA + Acetyl-CoA. Propanoyl-CoA + Acetyl-CoA <=> CoA + 2-Methylacetoacetyl-CoA (R00927, EC 2.3.1.16). Catalysed by acetyl-CoA acyltransferase: TH61_04410.
- Acetyl-CoA <=> Acetoacetyl-CoA. 2 Acetyl-CoA <=> CoA + Acetoacetyl-CoA (R00238, EC 2.3.1.16, 2.3.1.9). Catalysed by acetyl-CoA C-acetyltransferase: TH61_16655; acetyl-CoA acyltransferase: TH61_04410.
- 2-Methylprop-2-enoyl-CoA => (S)-3-Hydroxyisobutyryl-CoA. 2-Methylprop-2-enoyl-CoA + H2O <=> (S)-3-Hydroxyisobutyryl-CoA (R04224, EC 4.2.1.17). Catalysed by enoyl-CoA hydratase: TH61_02240.
- (S)-Methylmalonate semialdehyde => Methylmalonate. (S)-Methylmalonate semialdehyde + NAD+ + H2O <=> Methylmalonate + NADH + H+ (R03869, EC 1.2.1.3). Catalysed by aldehyde dehydrogenase (NAD+): TH61_08935.
- 3-Methylcrotonyl-CoA <=> 3-Hydroxyisovaleryl-CoA. 3-Hydroxyisovaleryl-CoA <=> 3-Methylcrotonyl-CoA + H2O (R04137, EC 4.2.1.17). Catalysed by enoyl-CoA hydratase: TH61_02240.
- Acetoacetate <=> Acetoacetyl-CoA. Succinyl-CoA + Acetoacetate <=> Succinate + Acetoacetyl-CoA (R00410, EC 2.8.3.5). Catalysed by 3-oxoacid CoA-transferase subunit A: TH61_13785; 3-oxoacid CoA-transferase subunit B: TH61_13775.
- L-Valine <=> 3-Methyl-2-oxobutanoic acid. L-Valine + 2-Oxoglutarate <=> 3-Methyl-2-oxobutanoic acid + L-Glutamate (R01214, EC 2.6.1.42). Catalysed by branched-chain amino acid aminotransferase: TH61_01930, TH61_12575.
- L-Valine <=> 3-Methyl-2-oxobutanoic acid. L-Valine + H2O + NAD+ <=> 3-Methyl-2-oxobutanoic acid + Ammonia + NADH + H+ (R01434, EC 1.4.1.9). Catalysed by leucine dehydrogenase: TH61_07075.
- L-Isoleucine <=> (S)-3-Methyl-2-oxopentanoic acid. L-Isoleucine + 2-Oxoglutarate <=> (S)-3-Methyl-2-oxopentanoic acid + L-Glutamate (R02199, EC 2.6.1.42). Catalysed by branched-chain amino acid aminotransferase: TH61_01930, TH61_12575.
